# RNA processing > pre-mRNA splicing > U2-type-intron-specific major spliceosome > U2 small nuclear ribonucleoprotein particle (snRNP) > splicing factor 3B complex > component SF3B3

Organism: Tripterygium wilfordii
Source: MapMan bin assignment (PLAZA 5.0)

Genes assigned to this bin (1):
- TWI63G0503

Identifier: 16.2.1.2.4.3
Parent bin: RNA processing > pre-mRNA splicing > U2-type-intron-specific major spliceosome > U2 small nuclear ribonucleoprotein particle (snRNP) > splicing factor 3B complex
